Glutamate metabolism in Shewanella waksmanii ATCC BAA 643
Subsystem of EMBL GEMs Shewanella waksmanii ATCC BAA 643, a genome-scale metabolic model of Shewanella waksmanii ATCC BAA 643. It holds 5 reactions and 7 genes.
The model file names no subsystems; reactions are grouped by the subsystem or pathway that their identifiers have in BiGG, VMH, KEGG or MetaCyc, so a group may be only a fragment of its pathway.

- L-Glutamine + H2O => L-Glutamate + Ammonium in the periplasm. Glutaminase (EC 6.3.5.5), encoded by WP_028772186.1.
- ATP + L-Glutamate + Ammonium => ADP + L-Glutamine + H+ + Phosphate in the cytosol. Glutamine synthetase (EC 6.3.1.2), encoded by WP_028773623.1.
- L-Glutamine + H2O => L-Glutamate + Ammonium in the cytosol. Glutaminase (EC 6.3.5.5), encoded by WP_028772145.1 or WP_028772606.1.
- L-Glutamate + H2O + Nicotinamide adenine dinucleotide => 2-Oxoglutarate + H+ + Nicotinamide adenine dinucleotide - reduced + Ammonium in the cytosol. Glutamate dehydrogenase  NAD (EC 1.4.1.4), encoded by WP_028773991.1.
- 2-Oxoglutarate + L-Glutamine + H+ + Nicotinamide adenine dinucleotide phosphate - reduced => 2 L-Glutamate + Nicotinamide adenine dinucleotide phosphate in the cytosol. Glutamate synthase (NADPH) (EC 1.4.1.13), encoded by WP_028773092.1 and WP_028773093.1.